Organism: Micrococcus luteus NCTC 2665. Proteins placed by automatic annotation (unreviewed entries).

Sub-pathway: L-leucine from 3-methyl-2-oxobutanoate
Step 1 of 4: 2-isopropylmalate synthase (EC 2.3.3.13). Genes: leuA (Mlut_12300, C5CCC3)
  3-methyl-2-oxobutanoate + acetyl-CoA + H2O = (2S)-2-isopropylmalate + CoA + H(+) [RHEA:21524]
Step 2 of 4: 3-isopropylmalate dehydratase (EC 4.2.1.33). Genes: leuC (Mlut_08740, C5CAC8)
  (2R,3S)-3-isopropylmalate = (2S)-2-isopropylmalate [RHEA:32287]
Step 4 of 4: branched-chain-amino-acid transaminase (EC 2.6.1.42). Genes: Mlut_08600 (C5CAB7)
  L-isoleucine + 2-oxoglutarate = (S)-3-methyl-2-oxopentanoate + L-glutamate [RHEA:24801]
  L-leucine + 2-oxoglutarate = 4-methyl-2-oxopentanoate + L-glutamate [RHEA:18321]
  L-valine + 2-oxoglutarate = 3-methyl-2-oxobutanoate + L-glutamate [RHEA:24813]

Pathway: L-leucine biosynthesis (amino-acid biosynthesis) in Micrococcus luteus NCTC 2665.
